Isopentenyl diphosphate biosynthesis via DXP pathway in Methylomonas koyamae

Class: Isoprenoid biosynthesis. Proteins placed by automatic annotation (unreviewed entries).

Sub-pathway: isopentenyl diphosphate from 1-deoxy-D-xylulose 5-phosphate
Step 1 of 6: 1-deoxy-D-xylulose-5-phosphate reductoisomerase (EC 1.1.1.267). Genes: dxr (A1355_10400, A0A177NDT8)
  2-C-methyl-D-erythritol 4-phosphate + NADP(+) = 1-deoxy-D-xylulose 5-phosphate + NADPH + H(+) [RHEA:13717]
Step 2 of 6: 2-C-methyl-D-erythritol 4-phosphate cytidylyltransferase (EC 2.7.7.60). Genes: ispD (A1355_00695, A0A177N865)
  2-C-methyl-D-erythritol 4-phosphate + CTP + H(+) = 4-CDP-2-C-methyl-D-erythritol + diphosphate [RHEA:13429]
Step 3 of 6: 4-(cytidine 5'-diphospho)-2-C-methyl-D-erythritol kinase (EC 2.7.1.148). Genes: ispE (A1355_21355, A0A177P3A6)
  4-CDP-2-C-methyl-D-erythritol + ATP = 4-CDP-2-C-methyl-D-erythritol 2-phosphate + ADP + H(+) [RHEA:18437]
Step 4 of 6: 2-C-methyl-D-erythritol 2,4-cyclodiphosphate synthase (EC 4.6.1.12). Genes: ispF (A1355_00700, A0A177NAJ8)
  4-CDP-2-C-methyl-D-erythritol 2-phosphate = 2-C-methyl-D-erythritol 2,4-cyclic diphosphate + CMP [RHEA:23864]
Step 5 of 6: (E)-4-hydroxy-3-methylbut-2-enyl-diphosphate synthase (flavodoxin) (EC 1.17.7.3). Genes: ispG (A1355_04490, A0A177NMM9)
  (2E)-4-hydroxy-3-methylbut-2-enyl diphosphate + oxidized [flavodoxin] + H2O + 2 H(+) = 2-C-methyl-D-erythritol 2,4-cyclic diphosphate + reduced [flavodoxin] [RHEA:43604]
Step 6 of 6: 4-hydroxy-3-methylbut-2-enyl diphosphate reductase (EC 1.17.7.4). Genes: ispH (A1355_11560, A0A177NA49)
  isopentenyl diphosphate + 2 oxidized [2Fe-2S]-[ferredoxin] + H2O = (2E)-4-hydroxy-3-methylbut-2-enyl diphosphate + 2 reduced [2Fe-2S]-[ferredoxin] + 2 H(+) [RHEA:24488]
  dimethylallyl diphosphate + 2 oxidized [2Fe-2S]-[ferredoxin] + H2O = (2E)-4-hydroxy-3-methylbut-2-enyl diphosphate + 2 reduced [2Fe-2S]-[ferredoxin] + 2 H(+) [RHEA:24825]
